Carnitine metabolism in Ameyamaea chiangmaiensis

Class: Amine and polyamine metabolism. Proteins placed by automatic annotation (unreviewed entries).

Member: carnitine 3-dehydrogenase (EC 1.1.1.108). Genes: HUK82_04545 (A0A850P5B8)
  carnitine + NAD(+) = 3-dehydrocarnitine + NADH + H(+) [RHEA:19265]
